Pathway: Mucin type O-glycan biosynthesis - Antennarius striatus (striated frogfish)
KEGG pathway astr00512
Organism: Antennarius striatus (striated frogfish) (Eukaryotes > Animals > Fishes > other Teleostei)
Derived from the reference map by orthology, which does not show that the pathway is active here.
Class: Metabolism > Glycan biosynthesis and metabolism

O-glycans are a class of glycans that modify serine or threonine residues of proteins. Biosynthesis of O-glycans starts from the transfer of N-acetylgalactosamine (GalNAc) to serine or threonine. The first GalNAc may be extended with sugars including galactose, N-acetylglucosamine, fucose, or sialic acid, but not mannose, glucose, or xylose. Depending on the sugars added, there are four common O-glycan core structures, cores 1 through 4, and an additional four, cores 5 though 8. Mucins are highly O-glycosylated glycoproteins ubiquitous in mucous secretions on cell surfaces and in body fluids. Mucin O-glycans can be branched, and many sugars or groups of sugars are antigenic. Important modifications of mucin O-glycans include O-acetylation of sialic acid and O-sulfation of galactose and N-acetylglucosamine.

O-glycan biosynthesis, mucin type core (module M00056, partly present):
Step 1: [Protein]-L-serine + UDP-N-acetyl-D-galactosamine => Tn antigen. UDP-N-acetyl-D-galactosamine + [Protein]-L-serine <=> UDP + Tn antigen (R05907, EC 2.4.1.41). Catalysed by polypeptide N-acetylgalactosaminyltransferase: galnt9 (137592774), 137594029, galnt18a (137594477), galnt17 (137597238), galnt2 (137599720), galnt18b (137600207), galnt7 (137600834), galnt1 (137601426), galnt6 (137603517), galnt13 (137604953), galnt3 (137604967), 137605250, 137605924, galnt4 (137607160), galnt12 (137607204), 137607399, 137609781, galnt16 (137611118), galnt14 (137613243), galnt11 (137614027).
Step 2: Tn antigen => Thomsen-Friedenreich antigen. UDP-D-galactose + Tn antigen <=> UDP + Thomsen-Friedenreich antigen (R05908, EC 2.4.1.122). Catalysed by glycoprotein-N-acetylgalactosamine 3-beta-galactosyltransferase: c1galt1lb (137595867), c1galt1la (137602906); C1GALT1-specific chaperone 1: c1galt1c1 (137602725).
Step 3: Thomsen-Friedenreich antigen => (Gal)1 (GalNAc)1 (GlcNAc)1 (Ser/Thr)1. UDP-N-acetyl-D-glucosamine + Thomsen-Friedenreich antigen <=> UDP + G00025 (R05912, EC 2.4.1.102). Catalysed by beta-1,3-galactosyl-O-glycosyl-glycoprotein beta-1,6-N-acetylglucosaminyltransferase: 137592881; N-acetylglucosaminyltransferase 3, mucin type: gcnt3 (137593658); beta-1,6-N-acetylglucosaminyltransferase 4: 137592805.
Step 4: From the product of step 1: Tn antigen => (GalNAc)1 (GlcNAc)1 (Ser/Thr)1. Reaction R05909. No gene is listed for this step.
Step 5: (GalNAc)1 (GlcNAc)1 (Ser/Thr)1 => (GalNAc)1 (GlcNAc)2 (Ser/Thr)1. UDP-N-acetyl-D-glucosamine + G00028 <=> UDP + G00029 (R05915, EC 2.4.1.148). Catalysed by N-acetylglucosaminyltransferase 3, mucin type: gcnt3.
Step 6: From the product of step 1: Tn antigen => (GalNAc)1 (GlcNAc)1 (Ser/Thr)1. UDP-N-acetyl-D-glucosamine + Tn antigen <=> UDP + G00031 (R05910, EC 2.4.1.102). Catalysed by beta-1,3-galactosyl-O-glycosyl-glycoprotein beta-1,6-N-acetylglucosaminyltransferase: 137592881.

Further reactions:
  Tn antigen => Sialyl-Tn antigen. CMP-N-acetylneuraminate + Tn antigen <=> CMP + Sialyl-Tn antigen (R05911, EC 2.4.3.3). Catalysed by alpha-N-acetylgalactosaminide alpha-2,6-sialyltransferase (sialyltransferase 7A): st6galnac1.1 (137588933).
  Thomsen-Friedenreich antigen => Sialyl T antigen. CMP-N-acetylneuraminate + Thomsen-Friedenreich antigen <=> CMP + Sialyl T antigen (R05913, EC 2.4.3.4). Catalysed by beta-galactoside alpha-2,3-sialyltransferase (sialyltransferase 4A): 137607386; beta-galactoside alpha-2,3-sialyltransferase (sialyltransferase 4B): st3gal2 (137594281).
  Sialyl T antigen => (Gal)1 (GalNAc)1 (Neu5Ac)2 (Ser/Thr)1. CMP-N-acetylneuraminate + Sialyl T antigen <=> CMP + G00027 (R05914, EC 2.4.3.3, 2.4.3.7). Catalysed by N-acetylgalactosaminide alpha-2,6-sialyltransferase (sialyltransferase 7C): st6galnac3 (137612333); alpha-N-acetylgalactosaminide alpha-2,6-sialyltransferase (sialyltransferase 7A): st6galnac1.1; alpha-N-acetylgalactosaminide alpha-2,6-sialyltransferase (sialyltransferase 7B): st6galnac (137588027), st6galnac2 (137609252).
  Thomsen-Friedenreich antigen => (Gal)1 (GalNAc)1 (Neu5Ac)1 (Ser/Thr)1. CMP-N-acetylneuraminate + Thomsen-Friedenreich antigen <=> CMP + G10794 (R12704, EC 2.4.3.3). Catalysed by alpha-N-acetylgalactosaminide alpha-2,6-sialyltransferase (sialyltransferase 7A): st6galnac1.1; alpha-N-acetylgalactosaminide alpha-2,6-sialyltransferase (sialyltransferase 7B): st6galnac, st6galnac2.
  Thomsen-Friedenreich antigen => (Gal)1 (GalNAc)1 (GlcNAc)1 (Ser/Thr)1. UDP-N-acetyl-D-glucosamine + Thomsen-Friedenreich antigen <=> UDP + G13153 (R12705). Catalysed by beta-1,3-N-acetylglucosaminyltransferase 3: 137599018, 137599216.
  (GalNAc)1 (GlcNAc)1 (Ser/Thr)1 => (Gal)1 (GalNAc)1 (GlcNAc)1 (Ser/Thr)1. UDP-D-galactose + G00031 <=> UDP + G00032 (R07628, EC 2.4.1.-). Catalysed by beta-1,4-galactosyltransferase 5: b4galt5 (137608932).
